Path2Models BMID000000141735: Butanoate metabolism
Organism: Theileria annulata strain Ankara
3 reactions and 3 genes.
The model assigns no subsystems; reactions are grouped by the KEGG pathway of their KEGG reaction, so a group may be only a fragment of its pathway. Arrows are two-way because the pipeline did not curate directions.

1. Succinate:ubiquinone oxidoreductase (MNXR35686_i), EC 1.3.5.1
   succinate(2-) + Ubiquinone <=> Ubiquinol + fumarate(2-)  (intracellular)
   Genes: TA03455 or TA19430

2. Acetyl-CoA:formate C-acetyltransferase (MNXR4175_i), EC 1.97.1.4, 2.3.1.54
   CoA + pyruvate <=> acetyl-CoA(4-) + formate  (intracellular)
   Genes: TA03445

3. pyruvate:ferredoxin 2-oxidoreductase (CoA-acetylating) (MNXR56605_i), EC 1.2.7.-, 1.2.7.1
   H(+) + CO(2) + reduced ferredoxin + acetyl-CoA(4-) <=> CoA + oxidized ferredoxin + pyruvate  (intracellular)
   Genes: TA03445